A KEGG organism pathway
Organism: Nostoc piscinale (Prokaryotes > Bacteria > Cyanobacteriota > Nostoc)
Derived from the reference map by orthology, which does not show that the pathway is active here.
Only part of this genome's gene assignments is listed here.

[Reaction sequence 1 (genes listed for only part of it)]
(1) D-Fructose 6-phosphate => D-Glucosamine 6-phosphate. Reaction R00768.
(2) D-Glucosamine 6-phosphate <=> alpha-D-Glucosamine 1-phosphate. alpha-D-Glucosamine 1-phosphate <=> D-Glucosamine 6-phosphate (R02060, EC 5.4.2.10). Catalysed by phosphoglucosamine mutase: glmM (ACX27_19465).
(3) alpha-D-Glucosamine 1-phosphate => N-Acetyl-alpha-D-glucosamine 1-phosphate. Acetyl-CoA + alpha-D-Glucosamine 1-phosphate <=> CoA + N-Acetyl-alpha-D-glucosamine 1-phosphate (R05332, EC 2.3.1.157). Catalysed by bifunctional UDP-N-acetylglucosamine pyrophosphorylase / glucosamine-1-phosphate N-acetyltransferase: glmU (ACX27_18850).
(4) N-Acetyl-alpha-D-glucosamine 1-phosphate => UDP-N-acetyl-alpha-D-glucosamine. UTP + N-Acetyl-alpha-D-glucosamine 1-phosphate <=> Diphosphate + UDP-N-acetyl-alpha-D-glucosamine (R00416, EC 2.7.7.23). Catalysed by bifunctional UDP-N-acetylglucosamine pyrophosphorylase / glucosamine-1-phosphate N-acetyltransferase: glmU.

[Further reactions]
D-Glucose 1-phosphate <=> UDP-glucose. UTP + D-Glucose 1-phosphate <=> Diphosphate + UDP-glucose (R00289, EC 2.7.7.9). Catalysed by UTP---glucose-1-phosphate uridylyltransferase: ACX27_00065.
D-Mannose 1-phosphate <=> GDP-mannose. GTP + D-Mannose 1-phosphate <=> Diphosphate + GDP-mannose (R00885, EC 2.7.7.13). Catalysed by mannose-1-phosphate guanylyltransferase: ACX27_26340.
alpha-D-Galactose 1-phosphate <=> UDP-alpha-D-galactose. UDP-glucose + alpha-D-Galactose 1-phosphate <=> D-Glucose 1-phosphate + UDP-alpha-D-galactose (R00955, EC 2.7.7.12). Catalysed by UDPglucose--hexose-1-phosphate uridylyltransferase: ACX27_08640.
N-Acetylmuramic acid 6-phosphate <=> N-Acetyl-D-glucosamine 6-phosphate. (R)-Lactate + N-Acetyl-D-glucosamine 6-phosphate <=> N-Acetylmuramic acid 6-phosphate + H2O (R08555, EC 4.2.1.126). Catalysed by N-acetylmuramic acid 6-phosphate etherase: murQ (ACX27_21250).
alpha-D-Glucose 6-phosphate <=> beta-D-Fructose 6-phosphate (R02740, EC 5.3.1.9). Catalysed by glucose-6-phosphate isomerase: pgi (ACX27_25515).
alpha-D-Glucose 6-phosphate <=> D-Fructose 6-phosphate (R13199, EC 5.3.1.9). Catalysed by glucose-6-phosphate isomerase: pgi.
D-Glucose 1-phosphate <=> ADP-glucose. ATP + D-Glucose 1-phosphate <=> Diphosphate + ADP-glucose (R00948, EC 2.7.7.27). Catalysed by glucose-1-phosphate adenylyltransferase: glgC (ACX27_27915).
D-Glucose 1-phosphate <=> CDP-glucose. CTP + D-Glucose 1-phosphate <=> Diphosphate + CDP-glucose (R00956, EC 2.7.7.33). Catalysed by glucose-1-phosphate cytidylyltransferase: ACX27_00905.
UDP-glucose => UDP-6-sulfoquinovose. UDP-glucose + Sulfite <=> UDP-6-sulfoquinovose + H2O (R05775, EC 3.13.1.1). Catalysed by UDP-sulfoquinovose synthase: ACX27_16050.
D-Fructose => D-Fructose 6-phosphate. ATP + D-Fructose <=> ADP + D-Fructose 6-phosphate (R00760, EC 2.7.1.4). Catalysed by fructokinase: ACX27_18395.

Name of this pathway: Amino sugar and nucleotide sugar metabolism - Nostoc piscinale
KEGG pathway npz00520
Class: Metabolism > Glycan biosynthesis and metabolism

[Modules complete in this genome]
UDP-Gal biosynthesis, Gal => UDP-Gal (M00554)
UDP-GlcNAc biosynthesis, prokaryotes, Fru-6P => UDP-GlcNAc (M00909)
UDP-MurNAc biosynthesis, Fru-6P => UDP-MurNAc (M00995)
GDP-Man biosynthesis, Fru-6P => GDP-Man (M01000)
